XMP biosynthesis via salvage pathway in Floricoccus tropicus

Class: Purine metabolism. Proteins placed by automatic annotation (unreviewed entries).

Sub-pathway: XMP from xanthine
Step 1 of 1: xanthine phosphoribosyltransferase (EC 2.4.2.22). Genes: xpt (BG261_09230, A0A1E8GPF8)
  XMP + diphosphate = xanthine + 5-phospho-alpha-D-ribose 1-diphosphate [RHEA:10800]
